EMBL GEMs Jannaschia faecimaris DSM 100420: Threonine and Lysine Metabolism
Organism: Jannaschia faecimaris DSM 100420
12 reactions and 18 genes.
The model file names no subsystems; reactions are grouped by the subsystem or pathway that their identifiers have in BiGG, VMH, KEGG or MetaCyc, so a group may be only a fragment of its pathway.

1. Aspartate kinase, EC 2.7.2.4
   L-Aspartate + ATP <-> 4-Phospho-L-aspartate + ADP  (cytosol)
   Genes: WP_092644692.1

2. Aspartate-semialdehyde dehydrogenase, EC 1.2.1.11
   L-Aspartate 4-semialdehyde + Nicotinamide adenine dinucleotide phosphate + Phosphate <-> 4-Phospho-L-aspartate + H+ + Nicotinamide adenine dinucleotide phosphate - reduced  (cytosol)
   Genes: WP_092641964.1

3. L-allo-threonine dehydrogenase, EC 1.1.1.381
   L-Allo-threonine + Nicotinamide adenine dinucleotide phosphate <-> L-2-Amino-3-oxobutanoate + H+ + Nicotinamide adenine dinucleotide phosphate - reduced  (cytosol)
   Genes: WP_092640745.1 or WP_092643312.1 or WP_092644600.1

4. Homoserine dehydrogenase (NADPH), EC 1.1.1.3
   L-Homoserine + Nicotinamide adenine dinucleotide phosphate <-> L-Aspartate 4-semialdehyde + H+ + Nicotinamide adenine dinucleotide phosphate - reduced  (cytosol)
   Genes: WP_092647507.1

5. Dihydrodipicolinate synthase
   L-Aspartate 4-semialdehyde + Pyruvate -> 2,3-Dihydrodipicolinate + H+ + 2 H2O  (cytosol)
   Genes: WP_092642566.1

6. Dihydrodipicolinate reductase (NADPH), EC 1.3.1.26
   2,3-Dihydrodipicolinate + H+ + Nicotinamide adenine dinucleotide phosphate - reduced -> Nicotinamide adenine dinucleotide phosphate + 2,3,4,5-Tetrahydrodipicolinate  (cytosol)
   Genes: WP_092643497.1

7. Tetrahydrodipicolinate succinylase, EC 2.3.1.117
   H2O + Succinyl-CoA + 2,3,4,5-Tetrahydrodipicolinate -> Coenzyme A + N-Succinyl-2-L-amino-6-oxoheptanedioate  (cytosol)
   Genes: WP_092640524.1 or WP_092640820.1 or WP_092641085.1

8. Succinyldiaminopimelate transaminase, EC 2.6.1.17
   2-Oxoglutarate + N-Succinyl-LL-2,6-diaminoheptanedioate <-> L-Glutamate + N-Succinyl-2-L-amino-6-oxoheptanedioate  (cytosol)
   Genes: WP_092640721.1 or WP_092642432.1

9. Succinyl-diaminopimelate desuccinylase, EC 3.5.1.18
   H2O + N-Succinyl-LL-2,6-diaminoheptanedioate -> LL-2,6-Diaminoheptanedioate + Succinate  (cytosol)
   Genes: WP_092640514.1 or WP_092647615.1

10. Diaminopimelate epimerase, EC 5.1.1.7
   LL-2,6-Diaminoheptanedioate <-> Meso-2,6-Diaminoheptanedioate  (cytosol)
   Genes: WP_092642011.1

11. Diaminopimelate decarboxylase, EC 4.1.1.20
   Meso-2,6-Diaminoheptanedioate + H+ -> CO2 + L-Lysine  (cytosol)
   Genes: WP_092642922.1

12. Threonine synthase, EC 4.2.3.1
   H2O + O-Phospho-L-homoserine -> Phosphate + L-Threonine  (cytosol)
   Genes: WP_092643280.1

Genes: WP_092641964.1, WP_092644692.1, WP_092640745.1, WP_092643312.1, WP_092644600.1, WP_092642922.1, WP_092642011.1, WP_092643497.1, WP_092642566.1, WP_092647507.1, WP_092640514.1, WP_092647615.1, WP_092640721.1, WP_092642432.1, WP_092640524.1, WP_092640820.1, WP_092641085.1, WP_092643280.1